Organism: Physcomitrium patens
Source: MapMan bin assignment (PLAZA 5.0)

Component Pex13 (1):
LOC112288976

Component Pex14 (2):
LOC112286380, LOC112292151

MapMan bin: Protein translocation > peroxisome > importomer translocation system > cargo-receptor docking complex
Identifier: 23.4.1.2
Parent bin: Protein translocation > peroxisome > importomer translocation system
Child terms with annotated genes: Protein translocation > peroxisome > importomer translocation system > cargo-receptor docking complex > component Pex13 (1); Protein translocation > peroxisome > importomer translocation system > cargo-receptor docking complex > component Pex14 (2)
